Glycine, serine and threonine metabolism - Carcharhinus amblyrhynchos (grey reef shark)
KEGG pathway camb00260
Organism: Carcharhinus amblyrhynchos (grey reef shark)
Derived from the reference map by orthology, which does not show that the pathway is active here.
Only part of this genome's gene assignments is listed here.
Class: Metabolism > Amino acid metabolism

## Creatine pathway (module M00047, complete in this genome)
(1) L-Arginine => Guanidinoacetate. L-Arginine + Glycine <=> L-Ornithine + Guanidinoacetate (R00565, EC 2.1.4.1). Catalysed by glycine amidinotransferase: gatm (145359499).
(2) Guanidinoacetate => Creatine. S-Adenosyl-L-methionine + Guanidinoacetate <=> S-Adenosyl-L-homocysteine + Creatine (R01883, EC 2.1.1.2). Catalysed by guanidinoacetate N-methyltransferase: gamt (145358512).
(3) Creatine => Phosphocreatine. ATP + Creatine <=> ADP + Phosphocreatine (R01881, EC 2.7.3.2). Catalysed by creatine kinase: LOC145352558 (145352558), LOC145360808 (145360808).
(4) Phosphocreatine => Creatinine. Phosphocreatine <=> Creatinine + Orthophosphate (R07420). Non-enzymatic.

## Further reactions
Betaine => N,N-Dimethylglycine. Betaine + L-Homocysteine <=> N,N-Dimethylglycine + L-Methionine (R02821, EC 2.1.1.5). Catalysed by betaine-homocysteine S-methyltransferase: bhmt (145343245).
L-Serine + L-Homocysteine => L-Cystathionine. L-Serine + L-Homocysteine <=> L-Cystathionine + H2O (R01290, EC 4.2.1.22). Catalysed by cystathionine beta-synthase: cbsa (145337712).
Dihydrolipoylprotein => Lipoylprotein. Dihydrolipoylprotein + NAD+ <=> Lipoylprotein + NADH + H+ (R03815, EC 1.8.1.4). Catalysed by dihydrolipoyl dehydrogenase: dld (145355254).
L-Serine <=> D-Serine (R00589, EC 5.1.1.18). Catalysed by serine racemase: LOC145339217 (145339217).
L-Serine => L-Cysteine. L-Serine + Hydrogen sulfide <=> L-Cysteine + H2O (R00891, EC 4.2.1.22). Catalysed by cystathionine beta-synthase: cbsa.
D-Glycerate <=> Hydroxypyruvate. D-Glycerate + NAD+ <=> Hydroxypyruvate + NADH + H+ (R01388, EC 1.1.1.81). Catalysed by glyoxylate/hydroxypyruvate reductase: LOC145342965 (145342965).
D-Glycerate <=> Hydroxypyruvate. D-Glycerate + NADP+ <=> Hydroxypyruvate + NADPH + H+ (R01392, EC 1.1.1.79, 1.1.1.81). Catalysed by glyoxylate/hydroxypyruvate reductase: LOC145342965.
2-Phospho-D-glycerate <=> 3-Phospho-D-glycerate (R01518, EC 5.4.2.11). Catalysed by 2,3-bisphosphoglycerate-dependent phosphoglycerate mutase: pgam1b (145354522), LOC145361315 (145361315); bisphosphoglycerate/phosphoglycerate mutase: bpgm (145355310).

## Modules complete in this genome
Creatine pathway (M00047)
